Organism: Trochodendron aralioides
Source: MapMan bin assignment (PLAZA 5.0)

Catalytic subunit (2):
TAR629G0881, TAR371G0575

Regulatory subunit (3):
TAR362G1024, TAR153G0005, TAR158G0002

MapMan bin: Amino acid metabolism > biosynthesis > pyruvate family > pyruvate-derived amino acids > acetolactate synthase complex
Identifier: 4.1.3.2.1
Parent bin: Amino acid metabolism > biosynthesis > pyruvate family > pyruvate-derived amino acids
Child terms with annotated genes: Amino acid metabolism > biosynthesis > pyruvate family > pyruvate-derived amino acids > acetolactate synthase complex > catalytic subunit (2); Amino acid metabolism > biosynthesis > pyruvate family > pyruvate-derived amino acids > acetolactate synthase complex > regulatory subunit (3)
